Protein homeostasis > ubiquitin-proteasome system > 26S proteasome > 19S regulatory particle > non-ATPase components > regulatory component RPN5
Phyllostachys edulis, MapMan bin assignment (PLAZA 5.0)

Identifier: 19.2.5.2.2.4
Parent bin: Protein homeostasis > ubiquitin-proteasome system > 26S proteasome > 19S regulatory particle > non-ATPase components

Genes assigned to this bin (2):
- PH02Gene08393
- PH02Gene08890
